Organism: Oleidesulfovibrio alaskensis G20. Proteins placed by automatic annotation (unreviewed entries).

Member: molybdopterin synthase (EC 2.8.1.12). Genes: Dde_2352 (Q30YU7)
  2 [molybdopterin-synthase sulfur-carrier protein]-C-terminal-Gly-aminoethanethioate + cyclic pyranopterin phosphate + H2O = molybdopterin + 2 [molybdopterin-synthase sulfur-carrier protein]-C-terminal Gly-Gly + 2 H(+) [RHEA:26333]
Member: molybdopterin molybdotransferase (EC 2.10.1.1). Genes: Dde_3538 (Q30VG5), Dde_3228 (Q30WC4), Dde_0230 (Q316W5)
  adenylyl-molybdopterin + molybdate = Mo-molybdopterin + AMP + H(+) [RHEA:35047]
Member: GTP 3',8-cyclase (EC 4.1.99.22). Genes: moaA (Dde_0709, Q314Y6)
  GTP + AH2 + S-adenosyl-L-methionine = (8S)-3',8-cyclo-7,8-dihydroguanosine 5'-triphosphate + 5'-deoxyadenosine + L-methionine + A + H(+) [RHEA:49576]
Other members. Genes: Dde_0685 (Q315B0)

Pathway: molybdopterin biosynthesis (cofactor biosynthesis) in Oleidesulfovibrio alaskensis G20.
